One subsystem of EMBL GEMs Aestuariimicrobium kwangyangense DSM 21549, a genome-scale metabolic model of Aestuariimicrobium kwangyangense DSM 21549: 16 reactions and 5 genes.
The model file names no subsystems; reactions are grouped by the subsystem or pathway that their identifiers have in BiGG, VMH, KEGG or MetaCyc, so a group may be only a fragment of its pathway.

- H2O + Two disacharide linked murein units, tetrapeptide corsslinked tetrapeptide (A2pm->D-ala) (middle of chain) -> Two linked disacharide tetrapeptide murein units (uncrosslinked, middle of chain) in the periplasm. Murein D,D-endopeptidase (murein4px4p) (periplasm), encoded by WP_022911202.1.
- Two linked disacharide tetrapeptide murein units (uncrosslinked, middle of chain) -> 2 N-Acetyl-D-glucosamine(anhydrous)N-Acetylmuramyl-tetrapeptide in the periplasm. Murein lytic transglycosylase (murein4p4p) (periplasm), no gene assigned.
- N-Acetyl-D-glucosamine(anhydrous)N-Acetylmuramyl-tetrapeptide [periplasm] + H+ [periplasm] -> N-Acetyl-D-glucosamine(anhydrous)N-Acetylmuramyl-tetrapeptide [cytosol] + H+ [cytosol]. GlcNAc-anhMurNAc tetrapeptide transport in via proton symport (periplasm), no gene assigned.
- N-Acetyl-D-glucosamine(anhydrous)N-Acetylmuramyl-tetrapeptide + H2O -> L-alanine-D-glutamate-meso-2,6-diaminoheptanedioate-D-alanine + N-Acetyl-D-glucosamine(anhydrous)N-Acetylmuramic acid in the cytosol. N-Acetyl-D-glucosamine(anhydrous)N-Acetylmuramyl-tetrapeptide amidase, encoded by WP_022909381.1.
- L-alanine-D-glutamate-meso-2,6-diaminoheptanedioate-D-alanine + H2O -> L-alanine-D-glutamate-meso-2,6-diaminoheptanedioate + D-Alanine in the cytosol. Tetrapeptide L,D-carboxypeptidase, no gene assigned.
- L-alanine-D-glutamate-meso-2,6-diaminoheptanedioate + ATP + UDP-N-acetylmuramate -> ADP + H+ + Phosphate + UDP-N-acetylmuramoyl-L-alanyl-D-gamma-glutamyl-meso-2,6-diaminopimelate in the cytosol. UDP-N-acetylmuramate:L-alanyl-gamma-D-glutamyl-meso-diaminopimelate ligase, no gene assigned.
- N-Acetyl-D-glucosamine(anhydrous)N-Acetylmuramic acid + H2O -> N-Acetyl-D-glucosamine + 1,6-anhydrous-N-Acetylmuramate in the cytosol. N-Acetyl-D-glucosamine(anhydrous)N-Acetylmuramyl beta -1,4-N-acetylglucosaminidase, encoded by WP_084707785.1 or WP_084707844.1.
- N-Acetyl-D-glucosamine + ATP -> N-Acetyl-D-glucosamine 6-phosphate + ADP + H+ in the cytosol. N-acetylglucosamine kinase (EC 2.7.1.59), no gene assigned.
- 1,6-anhydrous-N-Acetylmuramate + ATP + H2O -> N-acetylmuramate 6-phosphate + ADP + H+ in the cytosol. 1,6-anhydrous-N-Acetylmuramate kinase, encoded by WP_022910811.1.
- N-Acetyl-D-glucosamine(anhydrous)N-Acetylmuramyl-tetrapeptide + H2O -> D-Alanine + N-Acetyl-D-glucosamine(anhydrous)N-Acetylmuramyl-tripeptide in the cytosol. N-Acetyl-D-glucosamine(anhydrous)N-Acetylmuramyl-tetrapeptide L,D-carboxypeptidase, no gene assigned.
- N-Acetyl-D-glucosamine(anhydrous)N-Acetylmuramyl-tripeptide + H2O -> L-alanine-D-glutamate-meso-2,6-diaminoheptanedioate + N-Acetyl-D-glucosamine(anhydrous)N-Acetylmuramic acid in the cytosol. N-Acetyl-D-glucosamine(anhydrous)N-Acetylmuramyl-tripeptide amidase, encoded by WP_022909381.1.
- N-Acetyl-D-glucosamine(anhydrous)N-Acetylmuramyl-tripeptide + H2O -> N-Acetyl-D-glucosamine + 1,6-anhydrous-N-Acetylmuramyl-tripeptide in the cytosol. N-Acetyl-D-glucosamine(anhydrous)N-Acetylmuramyl-tripeptide beta -1,4-N-acetylglucosaminidase, encoded by WP_084707785.1 or WP_084707844.1.
- 1,6-anhydrous-N-Acetylmuramyl-tripeptide + H2O -> L-alanine-D-glutamate-meso-2,6-diaminoheptanedioate + 1,6-anhydrous-N-Acetylmuramate in the cytosol. Anhydrous-N-Acetylmuramyl-tripeptide amidase, encoded by WP_022909381.1.
- N-Acetyl-D-glucosamine(anhydrous)N-Acetylmuramyl-tetrapeptide + H2O -> N-Acetyl-D-glucosamine + 1,6-anhydrous-N-Acetylmuramyl-tetrapeptide in the cytosol. N-Acetyl-D-glucosamine(anhydrous)N-Acetylmuramyl-tetrapeptide beta -1,4-N-acetylglucosaminidase, encoded by WP_084707785.1 or WP_084707844.1.
- 1,6-anhydrous-N-Acetylmuramyl-tetrapeptide + H2O -> L-alanine-D-glutamate-meso-2,6-diaminoheptanedioate-D-alanine + 1,6-anhydrous-N-Acetylmuramate in the cytosol. Anhydrous-N-Acetylmuramyl-tetrapeptide amidase, encoded by WP_022909381.1.
- H2O + Two disacharide linked murein units, pentapeptide crosslinked tetrapeptide (A2pm->D-ala) (middle of chain) -> Two linked disacharide pentapeptide and tetrapeptide murein units (uncrosslinked, middle of chain) in the periplasm. Murein D,D-endopeptidase (murein5px4p) (periplasm), encoded by WP_022911202.1.

Subsystem: Murein Recycling